Organism: Glycine max
Source: MapMan bin assignment (PLAZA 5.0)

Genes assigned to this bin (2):
- LOC100811742 (protein CYCLOPS)
- LOC100813541 (protein CYCLOPS)

MapMan bin: External stimuli response > symbiont > symbiosis signalling pathway > CCaMK-IPD3 kinase complex > component IPD3/CYCLOPS
Identifier: 26.10.1.5.2
Parent bin: External stimuli response > symbiont > symbiosis signalling pathway > CCaMK-IPD3 kinase complex
